Organism: Chryseobacterium taiwanense. Proteins placed by automatic annotation (unreviewed entries).

Member: D-alanine--D-alanine ligase (EC 6.3.2.4). Genes: ddl (RM51_16450, A0A0B4CJY6)
  2 D-alanine + ATP = D-alanyl-D-alanine + ADP + phosphate + H(+) [RHEA:11224]
Member: UDP-N-acetylmuramate dehydrogenase (EC 1.3.1.98). Genes: murB (RM51_09365, A0A0B4D9B8)
  UDP-N-acetyl-alpha-D-muramate + NADP(+) = UDP-N-acetyl-3-O-(1-carboxyvinyl)-alpha-D-glucosamine + NADPH + H(+) [RHEA:12248]
Member: glutamate racemase (EC 5.1.1.3). Genes: murI (RM51_16425, A0A0B4CJY1)
  L-glutamate = D-glutamate [RHEA:12813]
Member: UDP-N-acetylmuramoyl-L-alanine--D-glutamate ligase (EC 6.3.2.9). Genes: murD (RM51_16025, A0A0B4DC28)
  UDP-N-acetyl-alpha-D-muramoyl-L-alanine + D-glutamate + ATP = UDP-N-acetyl-alpha-D-muramoyl-L-alanyl-D-glutamate + ADP + phosphate + H(+) [RHEA:16429]
Member: UDP-N-acetylglucosamine 1-carboxyvinyltransferase (EC 2.5.1.7). Genes: murA (RM51_09410, A0A0B4CPW3)
  phosphoenolpyruvate + UDP-N-acetyl-alpha-D-glucosamine = UDP-N-acetyl-3-O-(1-carboxyvinyl)-alpha-D-glucosamine + phosphate [RHEA:18681]
Member: UDP-N-acetylmuramate--L-alanine ligase (EC 6.3.2.8). Genes: murC (RM51_16010, A0A0B4CZV6)
  UDP-N-acetyl-alpha-D-muramate + L-alanine + ATP = UDP-N-acetyl-alpha-D-muramoyl-L-alanine + ADP + phosphate + H(+) [RHEA:23372]
Member: UDP-N-acetylmuramoyl-L-alanyl-D-glutamate--2,6-diaminopimelate ligase (EC 6.3.2.13). Genes: murE (RM51_16035, A0A0B4CZW0)
  UDP-N-acetyl-alpha-D-muramoyl-L-alanyl-D-glutamate + meso-2,6-diaminopimelate + ATP = UDP-N-acetyl-alpha-D-muramoyl-L-alanyl-gamma-D-glutamyl-meso-2,6-diaminopimelate + ADP + phosphate + H(+) [RHEA:23676]
Member: peptidoglycan glycosyltransferase (EC 2.4.99.28). Genes: mtgA (RM51_13510, A0A0B4E6C8)
  [GlcNAc-(1->4)-Mur2Ac(oyl-L-Ala-gamma-D-Glu-L-Lys-D-Ala-D-Ala)](n)-di-trans,octa-cis-undecaprenyl diphosphate + beta-D-GlcNAc-(1->4)-Mur2Ac(oyl-L-Ala-gamma-D-Glu-L-Lys-D-Ala-D-Ala)-di-trans,octa-cis-undecaprenyl diphosphate = [GlcNAc-(1->4)-Mur2Ac(oyl-L-Ala-gamma-D-Glu-L-Lys-D-Ala-D-Ala)](n+1)-di-trans,octa-cis-undecaprenyl diphosphate + di-trans,octa-cis-undecaprenyl diphosphate + H(+) [RHEA:23708]
Member: UDP-N-acetylmuramoyl-tripeptide--D-alanyl-D-alanine ligase (EC 6.3.2.10). Genes: murF (RM51_08360, A0A0B4DGU5)
  D-alanyl-D-alanine + UDP-N-acetyl-alpha-D-muramoyl-L-alanyl-gamma-D-glutamyl-meso-2,6-diaminopimelate + ATP = UDP-N-acetyl-alpha-D-muramoyl-L-alanyl-gamma-D-glutamyl-meso-2,6-diaminopimeloyl-D-alanyl-D-alanine + ADP + phosphate + H(+) [RHEA:28374]
Member: phospho-N-acetylmuramoyl-pentapeptide-transferase (EC 2.7.8.13). Genes: mraY (RM51_16030, A0A0B4D5C4)
  UDP-N-acetyl-alpha-D-muramoyl-L-alanyl-gamma-D-glutamyl-meso-2,6-diaminopimeloyl-D-alanyl-D-alanine + di-trans,octa-cis-undecaprenyl phosphate = di-trans,octa-cis-undecaprenyl diphospho-N-acetyl-alpha-D-muramoyl-L-alanyl-D-glutamyl-meso-2,6-diaminopimeloyl-D-alanyl-D-alanine + UMP [RHEA:28386]
Member: undecaprenyldiphospho-muramoylpentapeptide beta-N-acetylglucosaminyltransferase (EC 2.4.1.227). Genes: murG (RM51_16015, A0A0B4E5I0)
  di-trans,octa-cis-undecaprenyl diphospho-N-acetyl-alpha-D-muramoyl-L-alanyl-D-glutamyl-meso-2,6-diaminopimeloyl-D-alanyl-D-alanine + UDP-N-acetyl-alpha-D-glucosamine = di-trans,octa-cis-undecaprenyl diphospho-[N-acetyl-alpha-D-glucosaminyl-(1->4)]-N-acetyl-alpha-D-muramoyl-L-alanyl-D-glutamyl-meso-2,6-diaminopimeloyl-D-alanyl-D-alanine + UDP + H(+) [RHEA:31227]
Other members. Genes: RM51_18490 (A0A0B4DAI5)

Pathway: peptidoglycan biosynthesis (cell wall biogenesis) in Chryseobacterium taiwanense.
